Organism: Xylophilus rhododendri KACC 21265, genome GCF_009906855.1 (Betaproteobacteria); 6 of 8 orthologous groups of one pathway present.

- CysN, Sulfate adenylyltransferase large subunit (COG2895; EC 2.7.7.4): GT347_RS00375 (WP_160550104.1, 433 aa)
- CysH, Phosphoadenylyl sulfate (PAPS) reductase (COG0175; EC 1.8.4.8): GT347_RS00365 (WP_160550102.1, 285 aa), GT347_RS00370 (WP_160550103.1, 312 aa)
- CysJ, Sulfite reductase alpha subunit (flavoprotein) (COG0369; EC 1.8.1.2): GT347_RS20745 (WP_229722934.1, 864 aa)
- CysI, Sulfite reductase beta subunit (hemoprotein) (COG0155; EC 1.8.1.2): GT347_RS00355 (WP_160550100.1, 589 aa)
- CysE, Serine acetyltransferase (COG1045; EC 2.3.1.30): GT347_RS19510 (WP_160553784.1, 165 aa), GT347_RS25455 (WP_160554846.1, 293 aa), GT347_RS25945 (WP_160554934.1, 258 aa)
- CysK, Cysteine synthase (COG0031; EC 2.5.1.47): GT347_RS20430 (WP_160553949.1, 300 aa)
Not found in this genome: MET3 (COG2046), CysC (COG0529)

Pathway or system: Cysteine biosynthesis.
